Organism: Solanum lycopersicum
Source: TomatoCyc table of 20230103 (computationally predicted pathway/genome database)

Reactions in order:
1. hν [cytosol] + 2 plastoquinone + 4 H+ [out] + 2 H2O [in] => 2 plastoquinol + 4 H+ [in] + dioxygen [in] (EC 1.10.3.9)
   enzyme: photosystem II, encoded by Solyc00g230070.1, Solyc00g230080.1, Solyc00g277510.2, Solyc00g500024.1, Solyc00g500049.1, Solyc00g500054.1, Solyc00g500071.1, Solyc00g500130.1, Solyc00g500132.1, Solyc00g500136.1, Solyc00g500200.1, Solyc00g500202.1, Solyc00g500206.1, Solyc00g500293.1, Solyc00g500296.1, Solyc00g500329.1, Solyc00g500331.1, Solyc01g011417.1, Solyc01g011480.1, Solyc01g056470.1, Solyc01g097530.3, Solyc01g106090.3, Solyc02g011990.1, Solyc02g021290.1, Solyc03g013500.1, Solyc04g064670.3, Solyc04g082930.3, Solyc05g021190.3, Solyc05g025600.1, Solyc05g041230.1, Solyc06g065490.3, Solyc06g074585.2, Solyc06g084050.4, Solyc07g008990.1, Solyc07g009000.1, Solyc08g065370.1, Solyc08g067840.3, Solyc09g016930.1, Solyc10g006530.4, Solyc10g017940.1, Solyc10g047410.1, Solyc10g160520.1, Solyc11g013780.1, Solyc11g030830.1, Solyc11g045260.1, Solyc12g027550.3, Solyc12g035280.1, Solyc12g038080.1, Solyc12g039030.1, Solyc12g094720.4
2. a plastoquinol + 2 oxidized plastocyanin [in] + 2 H+ [out] => a plastoquinone + 4 H+ [in] + 2 reduced plastocyanin [in] (EC 7.1.1.6)
   enzyme: plastoquinol-plastocyanin reductase, encoded by Solyc00g500020.1, Solyc00g500067.1, Solyc00g500073.1, Solyc01g017740.3, Solyc05g023720.1, Solyc07g032450.1, Solyc10g045220.1, Solyc12g005630.2
3. hν [cytosol] + a reduced plastocyanin [in] + an oxidized ferredoxin [iron-sulfur] cluster [out] => an oxidized plastocyanin [in] + a reduced ferredoxin [iron-sulfur] cluster [out] (EC 1.97.1.12)
   enzyme: photosystem I, encoded by Solyc00g500056.1, Solyc00g500057.1, Solyc00g500138.1, Solyc00g500139.1, Solyc00g500208.1, Solyc00g500209.1, Solyc01g017300.2, Solyc01g017320.1, Solyc01g017330.3, Solyc02g011760.1, Solyc02g020960.3, Solyc02g069450.3, Solyc02g069460.3, Solyc05g020010.1, Solyc06g009940.1, Solyc06g009950.1, Solyc06g074200.4, Solyc06g082940.3, Solyc06g082950.5, Solyc07g021230.1, Solyc07g021240.1, Solyc07g021250.1, Solyc07g066150.1, Solyc08g006930.3, Solyc08g013670.3, Solyc08g074307.3, Solyc09g015290.1, Solyc09g015300.1, Solyc09g015340.3, Solyc09g059640.3, Solyc10g005050.3, Solyc10g017890.1, Solyc10g017900.1, Solyc10g017910.3, Solyc12g032960.1, Solyc12g032970.1, Solyc12g032980.1, Solyc12g033000.1, Solyc12g033040.1, Solyc12g033060.1, Solyc12g033070.1, Solyc12g035580.1, Solyc12g035730.1, Solyc12g035740.1, Solyc12g062590.1, Solyc12g062600.1, Solyc12g062610.1
4. NADP+ [out] + H+ [out] + 2 reduced ferredoxin [iron-sulfur] cluster [out] <=> 2 oxidized ferredoxin [iron-sulfur] cluster [out] + NADPH [out] (EC 1.18.1.2)
   no enzyme is linked to this step in the database
5. glycerone phosphate + D-glyceraldehyde 3-phosphate <=> β-D-fructofuranose 1,6-bisphosphate (EC 4.1.2.13)
   enzyme: fructose-bisphosphate aldolase, encoded by Solyc01g110360.3, Solyc02g062340.3, Solyc02g084440.4, Solyc05g008600.3, Solyc07g065900.3, Solyc09g009260.3, Solyc10g054340.1, Solyc10g054380.3, Solyc10g054390.3, Solyc10g083570.3
   follows step 13
6. β-D-fructofuranose 1,6-bisphosphate + H2O => β-D-fructofuranose 6-phosphate + phosphate (EC 3.1.3.11; location: periplasm (sensu Gram-negative Bacteria), cytosol)
   enzyme: fructose-1,6-bisphosphatase, encoded by Solyc01g098590.3, Solyc01g106010.3, Solyc04g071340.5, Solyc09g011810.3, Solyc10g045430.2, Solyc10g086720.2, Solyc10g086730.2, Solyc12g056530.2
7. β-D-fructofuranose 6-phosphate + D-glyceraldehyde 3-phosphate <=> D-erythrose 4-phosphate + D-xylulose 5-phosphate (EC 2.2.1.1)
   enzyme: transketolase, encoded by Solyc05g050970.5, Solyc10g018300.3
8. D-xylulose 5-phosphate <=> D-ribulose 5-phosphate (EC 5.1.3.1)
   enzyme: ribulose-phosphate 3-epimerase, encoded by Solyc03g115820.3, Solyc05g007260.3
   follows step 16
9. D-ribulose 5-phosphate + ATP => H+ + D-ribulose-1,5-bisphosphate + ADP (EC 2.7.1.19)
   enzyme: phosphoribulokinase, encoded by Solyc08g076220.3
   follows step 17
10. D-ribulose-1,5-bisphosphate + CO2 + H2O => 2 3-phospho-D-glycerate + 2 H+ (EC 4.1.1.39)
   enzyme: ribulose bisphosphate carboxylase, encoded by Solyc00g500063.1, Solyc02g063150.3, Solyc02g077860.1, Solyc02g085940.5, Solyc02g085950.5, Solyc03g034220.3, Solyc04g039840.1, Solyc04g039845.1, Solyc07g017950.3, Solyc07g021200.1, Solyc11g013730.3, Solyc12g062540.3, Solyc12g062550.1, Solyc12g062560.1
11. 3-phospho-D-glycerate + ATP <=> 3-phospho-D-glyceroyl phosphate + ADP (EC 2.7.2.3)
   enzyme: phosphoglycerate kinase, encoded by Solyc07g066600.3, Solyc07g066610.3, Solyc09g008130.3
12. 3-phospho-D-glyceroyl phosphate + NADPH + H+ => D-glyceraldehyde 3-phosphate + phosphate + NADP+ (EC 1.2.1.13)
   enzyme: glyceraldehyde-3-phosphate dehydrogenase, encoded by Solyc02g020940.3, Solyc04g009030.3, Solyc04g082630.3, Solyc12g094640.4
13. D-glyceraldehyde 3-phosphate <=> glycerone phosphate (EC 5.3.1.1)
   enzyme: triose-phosphate isomerase, encoded by Solyc01g111120.4, Solyc04g011510.5, Solyc06g005490.3, Solyc09g064340.1, Solyc10g054870.3
14. D-sedoheptulose 1,7-bisphosphate <=> glycerone phosphate + D-erythrose 4-phosphate (EC 4.1.2.13)
   no enzyme is linked to this step in the database
15. H2O + D-sedoheptulose 1,7-bisphosphate => D-sedoheptulose 7-phosphate + phosphate (EC 3.1.3.37)
   enzyme: sedoheptulose bisphosphatase, encoded by Solyc05g052600.4, Solyc10g045430.2
16. D-sedoheptulose 7-phosphate + D-glyceraldehyde 3-phosphate <=> D-ribose 5-phosphate + D-xylulose 5-phosphate (EC 2.2.1.1)
   enzyme: transketolase, encoded by Solyc01g018020.3, Solyc05g050970.5, Solyc10g018300.3
17. D-ribose 5-phosphate <=> D-ribulose 5-phosphate (EC 5.3.1.6)
   enzyme: ribose-5-phosphate isomerase, encoded by Solyc01g097460.3, Solyc01g097800.3, Solyc02g069620.4, Solyc05g008370.3, Solyc09g059710.2, Solyc09g059720.1

Genes (162): Solyc00g230070, Solyc00g230080, Solyc00g277510, Solyc00g500024, Solyc00g500049, Solyc00g500054, Solyc00g500071, Solyc00g500130, Solyc00g500132, Solyc00g500136, Solyc00g500200, Solyc00g500202, Solyc00g500206, Solyc00g500293, Solyc00g500296, Solyc00g500329, Solyc00g500331, Solyc01g011417, Solyc01g011480, Solyc01g056470, Solyc01g097530, Solyc01g106090, Solyc02g011990, Solyc02g021290, Solyc03g013500, Solyc04g064670, Solyc04g082930, Solyc05g021190, Solyc05g025600, Solyc05g041230, Solyc06g065490, Solyc06g074585, Solyc06g084050, Solyc07g008990, Solyc07g009000, Solyc08g065370, Solyc08g067840, Solyc09g016930, Solyc10g006530, Solyc10g017940, Solyc10g047410, Solyc10g160520, Solyc11g013780, Solyc11g030830, Solyc11g045260, Solyc12g027550, Solyc12g035280, Solyc12g038080, Solyc12g039030, Solyc12g094720, Solyc00g500020, Solyc00g500067, Solyc00g500073, Solyc01g017740, Solyc05g023720, Solyc07g032450, Solyc10g045220, Solyc12g005630, Solyc00g500056, Solyc00g500057, Solyc00g500138, Solyc00g500139, Solyc00g500208, Solyc00g500209, Solyc01g017300, Solyc01g017320, Solyc01g017330, Solyc02g011760, Solyc02g020960, Solyc02g069450, Solyc02g069460, Solyc05g020010, Solyc06g009940, Solyc06g009950, Solyc06g074200, Solyc06g082940, Solyc06g082950, Solyc07g021230, Solyc07g021240, Solyc07g021250, Solyc07g066150, Solyc08g006930, Solyc08g013670, Solyc08g074307, Solyc09g015290, Solyc09g015300, Solyc09g015340, Solyc09g059640, Solyc10g005050, Solyc10g017890, Solyc10g017900, Solyc10g017910, Solyc12g032960, Solyc12g032970, Solyc12g032980, Solyc12g033000, Solyc12g033040, Solyc12g033060, Solyc12g033070, Solyc12g035580, Solyc12g035730, Solyc12g035740, Solyc12g062590, Solyc12g062600, Solyc12g062610, FBA1, FBA2, FBA3, Solyc05g008600, FBA6, FBA7, Solyc10g054340, Solyc10g054380, Solyc10g054390, FBA8, Solyc01g098590, Solyc01g106010, Solyc04g071340, Solyc09g011810, Solyc10g045430, Solyc10g086720, Solyc10g086730, Solyc12g056530, Solyc05g050970, Solyc10g018300, Solyc03g115820, Solyc05g007260, Solyc08g076220, Solyc00g500063, rbcS1, Solyc02g077860, Solyc02g085940, RBCS4, Solyc03g034220, Solyc04g039840, Solyc04g039845, Solyc07g017950, Solyc07g021200, Solyc11g013730, Solyc12g062540, Solyc12g062550, Solyc12g062560, Solyc07g066600, Solyc07g066610, Solyc09g008130, Solyc02g020940, Solyc04g009030, Solyc04g082630, Solyc12g094640, Solyc01g111120, Solyc04g011510, Solyc06g005490, Solyc09g064340, Solyc10g054870, SBPase, Solyc01g018020, Solyc01g097460, Solyc01g097800, Solyc02g069620, Solyc05g008370, Solyc09g059710, Solyc09g059720

The pathway described above is: oxygenic photosynthesis

Identifier: PHOTOALL-PWY
Synonyms: C3 photosynthesis
Pathway class: Photosynthesis
Sub-pathways: Calvin-Benson-Bassham cycle; photosynthesis light reactions
Linked pathways: CO2 -> CO2 input
Expected taxonomic range: Glaucocystophyceae; Haptophyceae; Rhizaria; stramenopiles; Cryptophyta; Euglenozoa; Rhodophyta; Cyanobacteriota; Viridiplantae

Summary (from the reference record of this pathway):
Photosynthesis is a process in which energy from sunlight is harvested and used to fix CO2 into carbohydrates. Photosynthesis occurrs in bacteria, algae, phytoplankton and higher plants. During photosynthesis the solar energy is trapped by light-harvesting complexes, and used to split a donor molecule, generating high potential electrons that are channeled to NADP+, forming NADPH, which can be used to reduce CO2.

In oxygenic photosynthesis the donor molecule is water, resulting in the release of molecular dioxygen. Some bacteria perform anoxygenic photosynthesis, in which different donor molecules are used for production of high potential electrons. An example are phototrophic sufur bacteria, which use sulfide, releasing molecular sulfur as a by-product.

Photosynthesis is divided into two general subprocesses: the "light reactions" and the "dark reactions". The light reactions comprise the trapping of sunlight, the production of NADPH and ATP, and the release of molecular dioxygen (see photosynthesis light reactions).

The dark reactions, better known as the Calvin-Benson-Bassham cycle, comprise of the use of NADPH and ATP to fix CO2 and produce carbohydrates.
